# Coenzyme metabolism > iron-sulfur cluster assembly machinery

Organism: Brassica oleracea
Source: MapMan bin assignment (PLAZA 5.0)

Coenzyme metabolism > iron-sulfur cluster assembly machinery > plastidial SUF system (23):
- BolC1t02071H
- BolC1t02180H
- BolC1t03726H
- BolC2t08483H
- BolC3t13470H
- BolC3t15650H
- BolC3t16108H
- BolC3t16702H
- BolC5t29420H
- BolC5t29624H
- BolC5t29625H
- BolC5t32582H
- BolC5t34397H
- BolC6t39208H
- BolC6t39214H
- BolC7t46122H
- BolC8t49009H
- BolC9t53907H
- BolC9t56149H
- BolC9t56717H
- BolC9t56752H
- BolC9t58798H
- BolC9t59531H

Coenzyme metabolism > iron-sulfur cluster assembly machinery > mitochondrial ISC system (38):
BolC1t01598H, BolC7t45660H, BolC3t12860H, BolC7t45013H, BolC7t43385H, BolC7t40596H, BolC1t01053H, BolC3t12995H, BolC1t01323H, BolC3t21249H, BolC3t20634H, BolC2t12409H, BolC3t15891H, BolC3t20686H, BolC5t33041H, BolC9t56277H, BolC2t12197H, BolC6t35767H, BolC9t53963H, BolC3t20487H, BolC6t39173H, BolC3t13890H, BolC2t08082H, BolC4t24142H, BolC3t20137H,
BolC9t56198H, BolC9t53231H, BolC3t21308H, BolC1t01451H, BolC5t30114H, BolC9t59784H, BolC2t06357H, BolC8t51388H, BolC1t00125H, BolC9t57863H, BolC3t18012H, BolC3t16000H, BolC9t56804H

Coenzyme metabolism > iron-sulfur cluster assembly machinery > cytosolic CIA system (18):
BolC1t02590H, BolC1t04394H, BolC1t05454H, BolC2t08543H, BolC2t11683H, BolC3t13511H, BolC3t15591H, BolC3t16266H, BolC5t33015H, BolC5t33204H, BolC5t34513H, BolC6t37284H, BolC6t38877H, BolC6t39257H, BolC8t47355H, BolC8t50223H, BolC8t51408H, BolC9t58693H

Coenzyme metabolism > iron-sulfur cluster assembly machinery > plastid-to-cytosol iron-sulfur cluster transfer (1):
BolC9t56992H

Identifier: 7.11
Parent bin: Coenzyme metabolism
Child terms with annotated genes: Coenzyme metabolism > iron-sulfur cluster assembly machinery > plastidial SUF system (23); Coenzyme metabolism > iron-sulfur cluster assembly machinery > mitochondrial ISC system (38); Coenzyme metabolism > iron-sulfur cluster assembly machinery > cytosolic CIA system (18); Coenzyme metabolism > iron-sulfur cluster assembly machinery > plastid-to-cytosol iron-sulfur cluster transfer (1)
